Organism: Marixanthomonas ophiurae. Proteins placed by automatic annotation (unreviewed entries).

Sub-pathway: heme O from protoheme
Step 1 of 1: heme o synthase (EC 2.5.1.141). Genes: cyoE (DZ858_05995, A0A3E1QBU1)
  heme b + (2E,6E)-farnesyl diphosphate + H2O = Fe(II)-heme o + diphosphate [RHEA:28070]

Pathway: heme O biosynthesis (porphyrin-containing compound metabolism) in Marixanthomonas ophiurae.
